Organism: Durio zibethinus
Source: MapMan bin assignment (PLAZA 5.0)

Genes assigned to this bin (2):
- Duzib187G0629
- Duzib147G0767

MapMan bin: Cell cycle organisation > mitosis and meiosis > chromatin condensation > condensin I/II complex > component CAP-C/SMC4
Identifier: 13.3.1.1.1
Parent bin: Cell cycle organisation > mitosis and meiosis > chromatin condensation > condensin I/II complex
